# Glyoxylate and dicarboxylate metabolism - Cryptococcus bacillisporus
KEGG pathway cbas00630
Organism: Cryptococcus bacillisporus (Eukaryotes > Fungi > Basidiomycetes > Tremellomycetes)
Derived from the reference map by orthology, which does not show that the pathway is active here.
Class: Metabolism > Carbohydrate metabolism

[Glyoxylate cycle (module M00012, complete in this genome)]
1) Acetyl-CoA + Oxaloacetate <=> Citrate. Citrate + CoA <=> Acetyl-CoA + H2O + Oxaloacetate (R00351, EC 2.3.3.1). Catalysed by citrate synthase: I312_102436 (91982483).
2) Citrate <=> cis-Aconitate. Citrate <=> cis-Aconitate + H2O (R01325, EC 4.2.1.3). Catalysed by aconitate hydratase: I312_100407 (91980455), I312_104856 (91984901).
3) cis-Aconitate <=> Isocitrate. Isocitrate <=> cis-Aconitate + H2O (R01900, EC 4.2.1.3). Catalysed by aconitate hydratase: I312_100407, I312_104856.
4) Isocitrate => Glyoxylate. Isocitrate <=> Succinate + Glyoxylate (R00479, EC 4.1.3.1). Catalysed by isocitrate/methylisocitrate lyase: I312_103319 (91983364).
5) Acetyl-CoA + Glyoxylate <=> (S)-Malate. (S)-Malate + CoA <=> Acetyl-CoA + H2O + Glyoxylate (R00472, EC 2.3.3.9). Catalysed by malate synthase: I312_105851 (91985896).
6) (S)-Malate <=> Oxaloacetate. (S)-Malate + NAD+ <=> Oxaloacetate + NADH + H+ (R00342, EC 1.1.1.37). Catalysed by malate dehydrogenase: I312_105013 (91985058), I312_105047 (91985092).

[Photorespiration (module M00532, partly present)]
1) D-Ribulose 1,5-bisphosphate => 2-Phosphoglycolate + 3-Phospho-D-glycerate. Reaction R03140. No gene is listed for this step.
2) 2-Phosphoglycolate => Glycolate. Reaction R01334. No gene is listed for this step.
3) Glycolate + Oxygen <=> Glyoxylate + Hydrogen peroxide (R00475, EC 1.1.3.15). Catalysed by (S)-2-hydroxy-acid oxidase: I312_100467 (91980515).
4) Hydrogen peroxide => Oxygen. 2 Hydrogen peroxide <=> Oxygen + 2 H2O (R00009, EC 1.11.1.6). Catalysed by catalase: I312_100766 (91980814), I312_100802 (91980850).
5) From the product of step 3: Glyoxylate + L-Glutamate => 2-Oxoglutarate + Glycine. Glycine + 2-Oxoglutarate <=> Glyoxylate + L-Glutamate (R00372, EC 2.6.1.44). Catalysed by alanine-glyoxylate transaminase / serine-glyoxylate transaminase / serine-pyruvate transaminase: I312_100703 (91980751).
  Alternative to step 5: Glyoxylate => Glycine. L-Alanine + Glyoxylate <=> Pyruvate + Glycine (R00369, EC 2.6.1.44). Catalysed by alanine-glyoxylate transaminase / serine-glyoxylate transaminase / serine-pyruvate transaminase: I312_100703.
6) Glycine => L-Serine. 5,10-Methylenetetrahydrofolate + Glycine + H2O <=> Tetrahydrofolate + L-Serine (R00945, EC 2.1.2.1). Catalysed by glycine hydroxymethyltransferase: I312_100037 (91980085).
7) L-Serine + Glyoxylate <=> Hydroxypyruvate + Glycine (R00588, EC 2.6.1.45). Catalysed by alanine-glyoxylate transaminase / serine-glyoxylate transaminase / serine-pyruvate transaminase: I312_100703.
8) Hydroxypyruvate => D-Glycerate. D-Glycerate + NAD+ <=> Hydroxypyruvate + NADH + H+ (R01388, EC 1.1.1.81). Catalysed by glyoxylate/hydroxypyruvate reductase: I312_101956 (91982004). Alternatively: D-Glycerate + NADP+ <=> Hydroxypyruvate + NADPH + H+ (R01392, EC 1.1.1.79, 1.1.1.81). Catalysed by glyoxylate/hydroxypyruvate reductase: I312_101956.
9) D-Glycerate => 3-Phospho-D-glycerate. ATP + D-Glycerate <=> ADP + 3-Phospho-D-glycerate (R01514, EC 2.7.1.31). Catalysed by D-glycerate 3-kinase: I312_106180 (91986223).
10) From the product of step 7: Glycine => Ammonia. Glycine + Tetrahydrofolate + NAD+ <=> 5,10-Methylenetetrahydrofolate + Ammonia + CO2 + NADH + H+ (R01221, EC 1.4.1.27). Catalysed by glycine cleavage system P protein (glycine dehydrogenase): I312_101771 (91981819); dihydrolipoyl dehydrogenase: I312_103591 (91983636); glycine cleavage system T protein (aminomethyltransferase): I312_102122 (91982170); glycine cleavage system H protein: I312_106587 (91986630).

[Further reactions]
  Acetyl-CoA => Acetoacetyl-CoA. 2 Acetyl-CoA <=> CoA + Acetoacetyl-CoA (R00238, EC 2.3.1.9). Catalysed by acetyl-CoA C-acetyltransferase: I312_102218 (91982266).
  Formate <=> CO2. Formate + NAD+ <=> H+ + CO2 + NADH (R00519, EC 1.17.1.9). Catalysed by formate dehydrogenase: I312_104019 (91984064).
  Glycolate <=> Glyoxylate. Glycolate + NADP+ <=> Glyoxylate + NADPH + H+ (R00465, EC 1.1.1.79). Catalysed by glyoxylate/hydroxypyruvate reductase: I312_101956.
  L-Glutamate => L-Glutamine. ATP + L-Glutamate + Ammonia <=> ADP + Orthophosphate + L-Glutamine (R00253, EC 6.3.1.2). Catalysed by glutamine synthetase: I312_101008 (91981056), I312_101267 (91981315).
  Acetate => Acetyl-CoA. ATP + Acetate + CoA <=> AMP + Diphosphate + Acetyl-CoA (R00235, EC 6.2.1.1). Catalysed by acetyl-CoA synthetase: I312_100916 (91980964).
  4-Hydroxy-2-oxoglutarate <=> Pyruvate + Glyoxylate (R00470, EC 4.1.3.16). Catalysed by 4-hydroxy-2-oxoglutarate aldolase: I312_102086 (91982134).

[Modules complete in this genome]
  Glyoxylate cycle (M00012)
  Glycine cleavage system (M00621)
